A KEGG organism pathway
Organism: Acinetobacter venetianus (Prokaryotes > Bacteria > other Gammaproteobacteria > Acinetobacter)
Projected from a reference pathway through KEGG orthologs, so not all of it need apply to this organism.
Only part of this genome's gene assignments is listed here.

Genes
  ppk1 (HWI77_04700): polyphosphate kinase [K00937; EC 2.7.4.1]
  pnp (HWI77_15125): polyribonucleotide nucleotidyltransferase [K00962; EC 2.7.7.8]
  pcnB (HWI77_13970): poly(A) polymerase [K00970; EC 2.7.7.19]
  eno (HWI77_08480): phosphopyruvate hydratase [K01689; EC 4.2.1.11]
  rho (HWI77_13855): transcription termination factor Rho [K03628]
  hfq (HWI77_06185): RNA chaperone Hfq [K03666]
  rhlB (HWI77_08990): ATP-dependent RNA helicase RhlB [K03732; EC 5.6.2.7]
  dnaK (HWI77_16830): molecular chaperone DnaK [K04043]
  groL (HWI77_04475): chaperonin GroEL [K04077; EC 5.6.1.7]
  rnr (HWI77_02140): ribonuclease R [K12573; EC 3.1.13.1]

This pathway is RNA degradation - Acinetobacter venetianus.
KEGG pathway avz03018
Class: Genetic Information Processing > Folding, sorting and degradation
